One subsystem of EMBL GEMs Segniliparus rotundus DSM 44985, a genome-scale metabolic model of Segniliparus rotundus DSM 44985: 3 reactions and 3 genes.
The model file names no subsystems; reactions are grouped by the subsystem or pathway that their identifiers have in BiGG, VMH, KEGG or MetaCyc, so a group may be only a fragment of its pathway.

- ATP + Bicarbonate + Pyruvate → ADP + H+ + Oxaloacetate + Phosphate in the cytosol. Pyruvate carboxylase (EC 6.4.1.1), encoded by WP_013137896.1 or WP_013138224.1.
- NAD+ + Dihydrolipoamide → H+ + NADH + Lipoamide in the cytosol. Pyruvate dehydrogenase (dihydrolipoamide dehydrogenase) reversible (EC 1.8.1.4), encoded by WP_013138893.1.
- 2-Oxoglutarate + H+ + Lipoamide ⇌ CO2 + S Succinyldihydrolipoamide in the cytosol. Oxoglutarate dehydrogenase (lipoamide) (EC 1.2.4.2), no gene assigned.

Subsystem: TCA cycle